L-valine biosynthesis in Endocarpon pusillum Z07020

Class: Amino-acid biosynthesis. Proteins placed by automatic annotation (unreviewed entries).

Sub-pathway: L-valine from pyruvate
Step 1 of 4: acetolactate synthase (EC 2.2.1.6). Genes: EPUS_00003 (U1GT82)
  2 pyruvate + H(+) = (2S)-2-acetolactate + CO2 [RHEA:25249]
Step 3 of 4: dihydroxy-acid dehydratase (EC 4.2.1.9). Genes: EPUS_05200 (U1GF65), EPUS_00169 (U1GTM9)
  (2R,3R)-2,3-dihydroxy-3-methylpentanoate = (S)-3-methyl-2-oxopentanoate + H2O [RHEA:27694]
  (2R)-2,3-dihydroxy-3-methylbutanoate = 3-methyl-2-oxobutanoate + H2O [RHEA:24809]

Not placed at a step:
Other members. Genes: EPUS_07001 (U1I0R4)
